Fatty acid biosynthesis in Sulfurimonas marina

Class: Lipid metabolism. Proteins placed by automatic annotation (unreviewed entries).

Member: enoyl-[acyl-carrier-protein] reductase (NADH) (EC 1.3.1.9). Genes: fabI (FJR03_02090, A0A7M1AT50)
  a 2,3-saturated acyl-[ACP] + NAD(+) = a (2E)-enoyl-[ACP] + NADH + H(+) [RHEA:10240]
Member: beta-ketoacyl-[acyl-carrier-protein] synthase III (EC 2.3.1.180). Genes: fabH (FJR03_01965, A0A7M1AT47)
  malonyl-[ACP] + acetyl-CoA + H(+) = 3-oxobutanoyl-[ACP] + CO2 + CoA [RHEA:12080]
Member: 3-oxoacyl-[acyl-carrier-protein] reductase (EC 1.1.1.100). Genes: fabG (FJR03_08640, A0A7M1AWH4)
  a (3R)-hydroxyacyl-[ACP] + NADP(+) = a 3-oxoacyl-[ACP] + NADPH + H(+) [RHEA:17397]
Member: beta-ketoacyl-[acyl-carrier-protein] synthase I (EC 2.3.1.41); beta-ketoacyl-[acyl-carrier-protein] synthase II (EC 2.3.1.179). Genes: FJR03_08630 (A0A7M1AWI9)
  a fatty acyl-[ACP] + malonyl-[ACP] + H(+) = a 3-oxoacyl-[ACP] + holo-[ACP] + CO2 [RHEA:22836]
  (9Z)-hexadecenoyl-[ACP] + malonyl-[ACP] + H(+) = 3-oxo-(11Z)-octadecenoyl-[ACP] + holo-[ACP] + CO2 [RHEA:55040]
Other members. Genes: acpP (FJR03_08635, A0A7M1AZ15)
